Organism: Mus musculus (translated from human by orthology)
Evidence: text mining, prediction, high-throughput screens or automatic expansion of pathway diagrams; not curated as such by hand

Text-mined or predicted regulation:
Irf1 (Interferon regulatory factor 1) induces transcription of [this gene product] [ExTRI; PMID 12021315, 15659797, 15659847, 16305739]
Sp1 induces transcription of [this gene product] [ExTRI; PMID 15706661, 2657100, 7621073, 9566873]
Tbp (TATA-box-binding protein) induces transcription of [this gene product] [ExTRI; PMID 8680883, 9751712, 9814863]
Sp3 (Transcription factor Sp3) induces transcription of [this gene product] [ExTRI; PMID 15706661, 15869407]
Bcl11b (B-cell lymphoma/leukemia 11B) induces transcription of [this gene product] [ExTRI; PMID 12692243]
Cebpb (CCAAT/enhancer-binding protein beta) induces transcription of [this gene product] [ExTRI; PMID 17251582]
Dnmt1 (DNA (cytosine-5)-methyltransferase 1) induces transcription of [this gene product] [ExTRI; PMID 9147420]
Esr1 (Estrogen receptor) induces transcription of [this gene product] [ExTRI; PMID 19886840]
Foxa2 (Hepatocyte nuclear factor 3-beta) induces transcription of [this gene product] [ExTRI; PMID 8101632]
Gmeb1 (Glucocorticoid modulatory element-binding protein 1) induces transcription of [this gene product] [ExTRI; PMID 10692587]
Grhl3 (Grainyhead-like protein 3 homolog) induces transcription of [this gene product] [ExTRI; PMID 9445391]
Hmga1 (High mobility group protein HMG-I/HMG-Y) induces transcription of [this gene product] [ExTRI; PMID 23392246]
Irf8 (Interferon regulatory factor 8) induces transcription of [this gene product] [ExTRI; PMID 16305739]
Jun (Transcription factor Jun) induces transcription of [this gene product] [ExTRI; PMID 9030359]
Kat5 (Histone acetyltransferase KAT5) induces transcription of [this gene product] [ExTRI; PMID 8607265]
Kat7 (Histone acetyltransferase KAT7) induces transcription of [this gene product] [ExTRI; PMID 17360565]
Myc (Myc proto-oncogene protein) induces transcription of [this gene product] [ExTRI; PMID 17670825]
Ncoa2 (Nuclear receptor coactivator 2) induces transcription of [this gene product] [ExTRI; PMID 15459252]
Ncoa3 induces transcription of [this gene product] [ExTRI; PMID 16305739]
Nfatc2 (Nuclear factor of activated T-cells, cytoplasmic 2) induces transcription of [this gene product] [ExTRI; PMID 10207088]
Nfe2l2 (Nuclear factor erythroid 2-related factor 2) induces transcription of [this gene product] [ExTRI; PMID 19409485]
Nfic (Nuclear factor 1 C-type) induces transcription of [this gene product] [ExTRI; PMID 2575210]
Nr1i3 (Nuclear receptor subfamily 1 group I member 3) induces transcription of [this gene product] [ExTRI; PMID 11093784]
Pura (Transcriptional activator protein Pur-alpha) induces transcription of [this gene product] [ExTRI; PMID 9383706]
Satb1 induces transcription of [this gene product] [ExTRI; PMID 15713622]
Sp7 (Transcription factor Sp7) induces transcription of [this gene product] [ExTRI; PMID 15713622]
Tp53 (Cellular tumor antigen p53) induces transcription of [this gene product] [ExTRI; PMID 22732402]
Tp73 (Tumor protein p73) induces transcription of [this gene product] [ExTRI; PMID 16135803]
Ybx1 (Y-box-binding protein 1) induces transcription of [this gene product] [ExTRI; PMID 10573156]
Transcription factors without a cited paper, each regulates transcription of [this gene product]: Cbx2, Mybl2 [ReMap, DoRothEA confidence D]; Cebpa, Ctcf, Egr1, Ets1, Foxp1, Tfap2c [PAZAR, DoRothEA confidence D]; Creb1 [RegNetwork, TRED, DoRothEA confidence D]; Hnf4a [ARACNe-GTEx, PAZAR, DoRothEA confidence D]; Maff, Mafk [ENCODE-proximal]

Target: Tat
Identifier: Q8QZR1
Protein name: Tyrosine aminotransferase